Organism: Bradyrhizobium australiense. Proteins placed by automatic annotation (unreviewed entries).

Member: preQ1 synthase (EC 1.7.1.13). Genes: queF (HCN58_27255, A0A7Y4GX02)
  7-aminomethyl-7-carbaguanine + 2 NADP(+) = 7-cyano-7-carbaguanine + 2 NADPH + 3 H(+) [RHEA:13409]
Member: tRNA-guanosine(34) preQ1 transglycosylase (EC 2.4.2.29). Genes: tgt (HCN58_26800, A0A7Y4GWG0)
  7-aminomethyl-7-carbaguanine + guanosine(34) in tRNA = 7-aminomethyl-7-carbaguanosine(34) in tRNA + guanine [RHEA:24104]
Member: S-adenosylmethionine:tRNA ribosyltransferase-isomerase (EC 2.4.99.17). Genes: queA (HCN58_26830, A0A7Y4LYD5)
  7-aminomethyl-7-carbaguanosine(34) in tRNA + S-adenosyl-L-methionine = epoxyqueuosine(34) in tRNA + adenine + L-methionine + 2 H(+) [RHEA:32155]
Member: epoxyqueuosine reductase (EC 1.17.99.6). Genes: queG (HCN58_07985, A0A7Y4LUP0)
  epoxyqueuosine(34) in tRNA + AH2 = queuosine(34) in tRNA + A + H2O [RHEA:32159]

Pathway: tRNA-queuosine biosynthesis (trna modification) in Bradyrhizobium australiense.
